Pathway: Polyketide sugar unit biosynthesis - Oceaniferula spumae
KEGG pathway osu00523
Organism: Oceaniferula spumae (Prokaryotes > Bacteria > Verrucomicrobiota > Oceaniferula)
Derived from the reference map by orthology, which does not show that the pathway is active here.
Class: Metabolism > Metabolism of terpenoids and polyketides

dTDP-L-Rha biosynthesis, Glc-1P => dTDP-L-Rha (module M00793, partly present)
Step 1: D-Glucose 1-phosphate => dTDP-glucose. dTTP + D-Glucose 1-phosphate <=> Diphosphate + dTDP-glucose (R02328, EC 2.7.7.24). Catalysed by UDP-N-acetylglucosamine diphosphorylase / glucose-1-phosphate thymidylyltransferase / UDP-N-acetylgalactosamine diphosphorylase / glucosamine-1-phosphate N-acetyltransferase / galactosamine-1-phosphate N-acetyltransferase: NT6N_20080, NT6N_34770.
Step 2: dTDP-glucose => dTDP-4-oxo-6-deoxy-D-glucose. dTDP-glucose <=> dTDP-4-oxo-6-deoxy-D-glucose + H2O (R06513, EC 4.2.1.46). Catalysed by dTDP-glucose 4,6-dehydratase: rfbB-2 (NT6N_26620).
Step 3: dTDP-4-oxo-6-deoxy-D-glucose <=> dTDP-4-dehydro-beta-L-rhamnose (R06514, EC 5.1.3.13). Catalysed by dTDP-4-dehydrorhamnose 3,5-epimerase: wbcA (NT6N_18050).
Step 4: dTDP-4-dehydro-beta-L-rhamnose => dTDP-L-rhamnose. dTDP-L-rhamnose + NADP+ <=> dTDP-4-dehydro-beta-L-rhamnose + NADPH + H+ (R02777, EC 1.1.1.133). Catalysed by dTDP-4-dehydrorhamnose reductase: spsK (NT6N_27640).
